Tyrosine, Tryptophan, and Phenylalanine Metabolism in Mycobacterium malmoense IP1130001
Subsystem of EMBL GEMs Mycobacterium malmoense IP1130001, a genome-scale metabolic model of Mycobacterium malmoense IP1130001. It holds 20 reactions and 19 genes.
The model file names no subsystems; reactions are grouped by the subsystem or pathway that their identifiers have in BiGG, VMH, KEGG or MetaCyc, so a group may be only a fragment of its pathway.

1. 3-deoxy-D-arabino-heptulosonate 7-phosphate synthetase (DDPA), EC 2.5.1.54
   D-Erythrose 4-phosphate + H2O + Phosphoenolpyruvate → 2-Dehydro-3-deoxy-D-arabino-heptonate 7-phosphate + Phosphate  (cytosol)
   Genes: WP_083012597.1

2. 3-dehydroquinate synthase (DHQS), EC 4.2.3.4
   2-Dehydro-3-deoxy-D-arabino-heptonate 7-phosphate → 3-Dehydroquinate + Phosphate  (cytosol)
   Genes: WP_083010830.1

3. 3-dehydroquinate dehydratase, irreversible (DHQTi), EC 4.2.1.10
   3-Dehydroquinate → 3-Dehydroshikimate + H2O  (cytosol)
   Genes: WP_071512842.1 or WP_083008822.1

4. Shikimate dehydrogenase (SHK3Dr), EC 1.1.1.282
   3-Dehydroshikimate + H+ + Nicotinamide adenine dinucleotide phosphate - reduced ⇌ Nicotinamide adenine dinucleotide phosphate + Shikimate  (cytosol)
   Genes: WP_083010904.1

5. Shikimate kinase (SHKK), EC 2.7.1.71
   ATP + Shikimate → ADP + H+ + Shikimate 5-phosphate  (cytosol)
   Genes: WP_083010829.1

6. 3-phosphoshikimate 1-carboxyvinyltransferase (PSCVT), EC 2.5.1.19
   Phosphoenolpyruvate + Shikimate 5-phosphate ⇌ 5-O-(1-Carboxyvinyl)-3-phosphoshikimate + Phosphate  (cytosol)
   Genes: WP_083012334.1

7. Chorismate synthase (CHORS), EC 4.2.3.5
   5-O-(1-Carboxyvinyl)-3-phosphoshikimate → Chorismate + Phosphate  (cytosol)
   Genes: WP_083010828.1

8. Anthranilate synthase (ANS), EC 4.1.3.27
   Chorismate + L-Glutamine → Anthranilate + L-Glutamate + H+ + Pyruvate  (cytosol)
   Genes: WP_083010062.1 or WP_083011224.1

9. Anthranilate phosphoribosyltransferase (ANPRT), EC 2.4.2.18
   Anthranilate + 5-Phospho-alpha-D-ribose 1-diphosphate → Diphosphate + N-(5-Phospho-D-ribosyl)anthranilate  (cytosol)
   Genes: WP_083012952.1

10. Phosphoribosylanthranilate isomerase (irreversible) (PRAIi), EC 5.3.1.24
   N-(5-Phospho-D-ribosyl)anthranilate → 1-(2-Carboxyphenylamino)-1-deoxy-D-ribulose 5-phosphate  (cytosol)
   Genes: WP_071509500.1

11. Indole-3-glycerol-phosphate synthase (IGPS), EC 4.1.1.48
   1-(2-Carboxyphenylamino)-1-deoxy-D-ribulose 5-phosphate + H+ → C'-(3-Indolyl)-glycerol 3-phosphate + CO2 + H2O  (cytosol)
   Genes: WP_071509491.1

12. Tryptophan synthase (indoleglycerol phosphate) (TRPS1), EC 4.2.1.20
   C'-(3-Indolyl)-glycerol 3-phosphate + L-Serine → Glyceraldehyde 3-phosphate + H2O + L-Tryptophan  (cytosol)
   Genes: WP_071509490.1 and WP_083011254.1

13. Tryptophan synthase (indoleglycerol phosphate) (TRPS3), EC 4.2.1.20
   C'-(3-Indolyl)-glycerol 3-phosphate → Glyceraldehyde 3-phosphate + Indole  (cytosol)
   Genes: WP_071509490.1 and WP_083011254.1

14. Tryptophan synthase (indole) (TRPS2), EC 4.2.1.20
   Indole + L-Serine → H2O + L-Tryptophan  (cytosol)
   Genes: WP_071509490.1 and WP_083011254.1

15. Phenylalanine transaminase (PHETA1), EC 2.6.1.9
   2-Oxoglutarate + L-Phenylalanine ⇌ L-Glutamate + Phenylpyruvate  (cytosol)
   Genes: WP_083010760.1

16. Tyrosine transaminase (TYRTA), EC 2.6.1.1, 2.6.1.5, 2.6.1.57
   2-Oxoglutarate + L-Tyrosine ⇌ 3-(4-Hydroxyphenyl)pyruvate + L-Glutamate  (cytosol)
   Genes: WP_083010760.1

17. Chorismate mutase (CHORM), EC 5.4.99.5
   Chorismate → Prephenate  (cytosol)

18. Prephenate dehydrogenase (PPND), EC 1.3.1.12
   Nicotinamide adenine dinucleotide + Prephenate → 3-(4-Hydroxyphenyl)pyruvate + CO2 + Nicotinamide adenine dinucleotide - reduced  (cytosol)
   Genes: WP_083010079.1

19. Prephenate dehydratase (PPNDH), EC 4.2.1.91
   H+ + Prephenate → CO2 + H2O + Phenylpyruvate  (cytosol)
   Genes: WP_083013033.1

20. Indole 3 pyruvate decarboxylase (INDPYRD), EC 4.1.1.74
   H+ + Indolepyruvate ⇌ CO2 + Indole 3 acetaldehyde  (cytosol)
   Genes: WP_071509786.1